Ubiquinone biosynthesis in Shigella sonnei Ss046

Class: Cofactor biosynthesis. Proteins placed by automatic annotation (unreviewed entries).

Other members. Genes: yigP (SSON_4009, Q3YVD1), yhbV (SSON_3305, Q3YX82), yhbU (SSON_3304, Q3YX83), yhbT (SSON_3303, Q3YX84), ubiK (SSON_3179, Q3YXJ9), ubiH (SSON_3060, Q3YXW3), visC (SSON_3059, Q3YXW4), yleB (SSON_0616, Q3Z4D0)
